FAD biosynthesis in Pandoraea horticolens

Class: Cofactor biosynthesis. Proteins placed by automatic annotation (unreviewed entries).

Sub-pathway: FAD from FMN
Step 1 of 1: FAD synthase (EC 2.7.7.2); riboflavin kinase (EC 2.7.1.26). Genes: PHO31112_01498 (A0A5E4TLQ2)
  FMN + ATP + H(+) = FAD + diphosphate [RHEA:17237]
  riboflavin + ATP = FMN + ADP + H(+) [RHEA:14357]
